A KEGG organism pathway
Organism: Alicyclobacillus fastidiosus (Prokaryotes > Bacteria > Bacilli > Alicyclobacillus)
The steps and any description are KEGG's general ones. This genome's genes are matched to them by orthology.

Reaction sequence 1:
1. L-Aspartate => 4-Phospho-L-aspartate. ATP + L-Aspartate <=> ADP + 4-Phospho-L-aspartate (R00480, EC 2.7.2.4). Catalysed by aspartate kinase: dapG (NZD89_17445), NZD89_19320.
2. 4-Phospho-L-aspartate => L-Aspartate 4-semialdehyde. L-Aspartate 4-semialdehyde + Orthophosphate + NADP+ <=> 4-Phospho-L-aspartate + NADPH + H+ (R02291, EC 1.2.1.11). Catalysed by aspartate-semialdehyde dehydrogenase: NZD89_17450.
3. L-Aspartate 4-semialdehyde <=> L-Homoserine. L-Homoserine + NAD+ <=> L-Aspartate 4-semialdehyde + NADH + H+ (R01773, EC 1.1.1.3). Catalysed by homoserine dehydrogenase: NZD89_07760. Alternatively: L-Homoserine + NADP+ <=> L-Aspartate 4-semialdehyde + NADPH + H+ (R01775, EC 1.1.1.3). Catalysed by homoserine dehydrogenase: NZD89_07760.
4. L-Homoserine => O-Phospho-L-homoserine. ATP + L-Homoserine <=> ADP + O-Phospho-L-homoserine (R01771, EC 2.7.1.39). Catalysed by homoserine kinase: thrB (NZD89_21175).
5. O-Phospho-L-homoserine => L-Threonine. O-Phospho-L-homoserine + H2O <=> L-Threonine + Orthophosphate (R01466, EC 4.2.3.1). Catalysed by threonine synthase: thrC (NZD89_21180).

Reaction sequence 2:
1. Glycine + Lipoylprotein <=> [Protein]-S8-aminomethyldihydrolipoyllysine + CO2 (R03425, EC 1.4.4.2). Catalysed by glycine cleavage system P protein (glycine dehydrogenase) subunit 1: gcvPA (NZD89_13360); glycine cleavage system P protein (glycine dehydrogenase) subunit 2: gcvPB (NZD89_13365).
2. [Protein]-S8-aminomethyldihydrolipoyllysine + Tetrahydrofolate <=> Dihydrolipoylprotein + 5,10-Methylenetetrahydrofolate + Ammonia (R04125, EC 2.1.2.10). Catalysed by glycine cleavage system T protein (aminomethyltransferase): gcvT (NZD89_13355).
3. Dihydrolipoylprotein => Lipoylprotein. Dihydrolipoylprotein + NAD+ <=> Lipoylprotein + NADH + H+ (R03815, EC 1.8.1.4). Catalysed by dihydrolipoyl dehydrogenase: lpdA (NZD89_24010), lpdA (NZD89_25555).
4. From the substrate of step 2: Glycine + Tetrahydrofolate => Ammonia + 5,10-Methylenetetrahydrofolate. Glycine + Tetrahydrofolate + NAD+ <=> 5,10-Methylenetetrahydrofolate + Ammonia + CO2 + NADH + H+ (R01221, EC 1.4.1.27). Catalysed by glycine cleavage system P protein (glycine dehydrogenase) subunit 1: gcvPA; glycine cleavage system P protein (glycine dehydrogenase) subunit 2: gcvPB; dihydrolipoyl dehydrogenase: lpdA; glycine cleavage system T protein (aminomethyltransferase): gcvT; glycine cleavage system H protein: gcvH (NZD89_14480).

Reaction sequence 3 (genes listed for only part of it):
1. Betaine => N,N-Dimethylglycine. Reaction R13016. No gene is listed for this step.
2. N,N-Dimethylglycine => Sarcosine. Reaction R01564 or R01565 or R13028. No gene is listed for this step.
3. Sarcosine => Glycine. Sarcosine + H2O + Oxygen <=> Glycine + Formaldehyde + Hydrogen peroxide (R00610, EC 1.5.3.1). Catalysed by sarcosine oxidase: solA (NZD89_00900).
4. Glycine <=> L-Serine. 5,10-Methylenetetrahydrofolate + Glycine + H2O <=> Tetrahydrofolate + L-Serine (R00945, EC 2.1.2.1). Catalysed by glycine hydroxymethyltransferase: NZD89_27210.
5. L-Serine => Pyruvate. L-Serine <=> Pyruvate + Ammonia (R00220, EC 4.3.1.19). Catalysed by threonine dehydratase: ilvA (NZD89_12980), eutB (NZD89_16195).

Reaction sequence 4 (genes listed for only part of it):
1. 3-Phospho-D-glycerate <=> 3-Phosphonooxypyruvate. 3-Phospho-D-glycerate + NAD+ <=> 3-Phosphonooxypyruvate + NADH + H+ (R01513, EC 1.1.1.95). Catalysed by D-3-phosphoglycerate dehydrogenase / 2-oxoglutarate reductase: serA (NZD89_19315).
2. 3-Phosphonooxypyruvate <=> O-Phospho-L-serine. O-Phospho-L-serine + 2-Oxoglutarate <=> 3-Phosphonooxypyruvate + L-Glutamate (R04173, EC 2.6.1.52). Catalysed by phosphoserine aminotransferase: serC (NZD89_19310).
3. O-Phospho-L-serine => L-Serine. Reaction R00582. No gene is listed for this step.

Further reactions:
  Ectoine => N(alpha)-Acetyl-L-2,4-diaminobutyrate. Ectoine + H2O <=> N(alpha)-Acetyl-L-2,4-diaminobutyrate (R09800, EC 3.5.4.44). Catalysed by ectoine hydrolase: NZD89_16190.
  Betaine aldehyde => Betaine. Betaine aldehyde + NAD+ + H2O <=> Betaine + NADH + 2 H+ (R02565, EC 1.2.1.8). Catalysed by betaine-aldehyde dehydrogenase: NZD89_20065.
  Betaine aldehyde => Betaine. Betaine aldehyde + NADP+ + H2O <=> Betaine + NADPH + 2 H+ (R02566, EC 1.2.1.8). Catalysed by betaine-aldehyde dehydrogenase: NZD89_20065.
  5-Hydroxyectoine <=> (2S,3S)-2-Acetamido-3-hydroxy-4-aminobutyrate. 5-Hydroxyectoine + H2O <=> (2S,3S)-2-Acetamido-3-hydroxy-4-aminobutyrate (R13638, EC 3.5.4.44). Catalysed by ectoine hydrolase: NZD89_16190.
  L-Threonine <=> Glycine. L-Threonine <=> Glycine + Acetaldehyde (R00751, EC 4.1.2.48). Catalysed by threonine aldolase: ltaE (NZD89_04720).
  Glycine <=> L-Allothreonine. L-Allothreonine <=> Glycine + Acetaldehyde (R06171, EC 4.1.2.48). Catalysed by threonine aldolase: ltaE.
  L-Threonine => 2-Oxobutanoate. L-Threonine <=> 2-Oxobutanoate + Ammonia (R00996, EC 4.3.1.19). Catalysed by threonine dehydratase: ilvA, eutB.
  L-Serine => Phosphatidylserine. CDP-diacylglycerol + L-Serine <=> CMP + Phosphatidylserine (R01800, EC 2.7.8.8). Catalysed by CDP-diacylglycerol---serine O-phosphatidyltransferase: pssA (NZD89_01665).
  L-Serine => L-Tryptophan. L-Serine + Indoleglycerol phosphate <=> L-Tryptophan + D-Glyceraldehyde 3-phosphate + H2O (R02722, EC 4.2.1.20). Catalysed by tryptophan synthase alpha chain: trpA (NZD89_14685); tryptophan synthase beta chain: trpB (NZD89_14680).
  D-Glycerate <=> Hydroxypyruvate. D-Glycerate + NAD+ <=> Hydroxypyruvate + NADH + H+ (R01388, EC 1.1.1.81). Catalysed by glyoxylate/hydroxypyruvate/2-ketogluconate reductase: NZD89_09565.
  D-Glycerate <=> Hydroxypyruvate. D-Glycerate + NADP+ <=> Hydroxypyruvate + NADPH + H+ (R01392, EC 1.1.1.79, 1.1.1.81). Catalysed by glyoxylate/hydroxypyruvate/2-ketogluconate reductase: NZD89_09565.
  D-Glycerate => 2-Phospho-D-glycerate. D-Glycerate + ATP <=> 2-Phospho-D-glycerate + ADP (R08572, EC 2.7.1.165). Catalysed by glycerate 2-kinase: NZD89_07280.
  2-Phospho-D-glycerate <=> 3-Phospho-D-glycerate (R01518, EC 5.4.2.11, 5.4.2.12). Catalysed by 2,3-bisphosphoglycerate-dependent phosphoglycerate mutase: NZD89_15440; 2,3-bisphosphoglycerate-independent phosphoglycerate mutase: gpmI (NZD89_25005).

The pathway described above: Glycine, serine and threonine metabolism - Alicyclobacillus fastidiosus
KEGG pathway afas00260
Class: Metabolism > Amino acid metabolism

Serine is derived from 3-phospho-D-glycerate, an intermediate of glycolysis, and glycine is derived from serine. Threonine is an essential amino acid, which animals cannot synthesize. In bacteria and plants, threonine is derived from aspartate.

Modules complete in this genome:
  Threonine biosynthesis, aspartate => homoserine => threonine (M00018)
  Glycine cleavage system (M00621)
